AGORA2 Shigella sonnei 3226 85: NAD metabolism
Organism: Shigella sonnei 3226 85
18 reactions and 18 genes.

- L-aspartate + Water + O2 => Hydrogen peroxide + Ammonium + Oxaloacetate in the cytosol. L-aspartate oxidase (EC 1.4.3.16), encoded by Shigella_sonnei_3226_85__.RAST.CDS.3653 or Shigella_sonnei_3226_85__.RAST.CDS.3649.
- L-aspartate + Fumarate => proton + Iminoaspartate + Succinate in the cytosol. L-aspartate oxidase (EC 1.4.3.16), no gene assigned.
- Dihydroxyacetone phosphate + Iminoaspartate => 2 Water + hydrogenphosphate + quinolinate(2-) in the cytosol. quinolinate synthase (EC 4.1.99.-), encoded by Shigella_sonnei_3226_85__.RAST.CDS.1047 or Shigella_sonnei_3226_85__.RAST.CDS.1210.
- 2 proton + 5-Phospho-alpha-D-ribose 1-diphosphate + quinolinate(2-) => Carbon dioxide + Nicotinate D-ribonucleotide + Diphosphate in the cytosol. Nicotinate-Nucleotide Diphosphorylase (Carboxylating) (EC 2.4.2.19), encoded by Shigella_sonnei_3226_85__.RAST.CDS.476.
- ATP + proton + Nicotinate D-ribonucleotide => Deamino-NAD+ + Diphosphate in the cytosol. Nicotinate-Nucleotide Adenylyltransferase (EC 2.7.7.1, 2.7.7.18), encoded by Shigella_sonnei_3226_85__.RAST.CDS.1106.
- ATP + Deamino-NAD+ + Ammonium => AMP + proton + Nicotinamide adenine dinucleotide + Diphosphate in the cytosol. NAD synthase (nh3) (EC 6.3.1.5, 6.3.5.1), encoded by Shigella_sonnei_3226_85__.RAST.CDS.2033.
- 5,6-Dimethylbenzimidazole + Nicotinate D-ribonucleotide => N1-(5-Phospho-alpha-D-ribosyl)-5,6-dimethylbenzimidazole + proton + Nicotinate in the cytosol. Nicotinate-nucleotide dimethylbenzimidazole phosphoribosyltransferase (EC 2.4.2.21), encoded by Shigella_sonnei_3226_85__.RAST.CDS.2858.
- proton + Nicotinate + 5-Phospho-alpha-D-ribose 1-diphosphate => Nicotinate D-ribonucleotide + Diphosphate in the cytosol. NAPRTase (EC 2.4.2.11), encoded by Shigella_sonnei_3226_85__.RAST.CDS.1499.
- Water + Nicotinate D-ribonucleotide => Nicotinate D-ribonucleoside + hydrogenphosphate in the cytosol. Nicotinate D-Ribonucleotide Phosphohydrolase (EC 3.1.3.-, 3.1.3.5), encoded by Shigella_sonnei_3226_85__.RAST.CDS.914.
- proton + Nicotinate + alpha-D-Ribose 1-phosphate <=> Nicotinate D-ribonucleoside + hydrogenphosphate in the cytosol. nucleotide phosphatase (EC 2.4.2.1), encoded by Shigella_sonnei_3226_85__.RAST.CDS.338.
- L-aspartate + O2 => Hydrogen peroxide + proton + Iminoaspartate in the cytosol. L-aspartate oxidase (EC 1.4.3.16), encoded by Shigella_sonnei_3226_85__.RAST.CDS.3649 or Shigella_sonnei_3226_85__.RAST.CDS.3653.
- ATP + Nicotinamide adenine dinucleotide => ADP + proton + Nicotinamide adenine dinucleotide phosphate in the cytosol. NAD Kinase (EC 2.7.1.23), encoded by Shigella_sonnei_3226_85__.RAST.CDS.3710 or Shigella_sonnei_3226_85__.RAST.CDS.3709.
- dTTP + Nicotinamide adenine dinucleotide => dTDP + proton + Nicotinamide adenine dinucleotide phosphate in the cytosol. NAD kinase (dTTP) (EC 2.7.1.23), encoded by Shigella_sonnei_3226_85__.RAST.CDS.3710 or Shigella_sonnei_3226_85__.RAST.CDS.3709.
- ATP + proton + NMN => Nicotinamide adenine dinucleotide + Diphosphate in the cytosol. nicotinamide-nucleotide adenylyltransferase (EC 2.7.7.1, 2.7.7.18), encoded by Shigella_sonnei_3226_85__.RAST.CDS.345.
- ADP + proton + NMN => ATP + N-Ribosylnicotinamide in the cytosol. NMN phosphatase (EC 3.1.3.2), encoded by Shigella_sonnei_3226_85__.RAST.CDS.345.
- hydrogenphosphate + N-Ribosylnicotinamide <=> proton + Nicotinamide + alpha-D-Ribose 1-phosphate in the cytosol. Purine-Nucleoside Phosphorylase (EC 2.4.2.-, 2.4.2.1), encoded by Shigella_sonnei_3226_85__.RAST.CDS.338.
- Water + Nicotinamide => Nicotinate + Ammonium in the cytosol. nicotinamidase (EC 3.5.1.19), encoded by Shigella_sonnei_3226_85__.RAST.CDS.1996.
- Nicotinamide adenine dinucleotide + Nicotinamide adenine dinucleotide phosphate - reduced <=> Nicotinamide adenine dinucleotide - reduced + Nicotinamide adenine dinucleotide phosphate in the cytosol. NAD(P) transhydrogenase (B-specific) (EC 1.6.1.1), encoded by Shigella_sonnei_3226_85__.RAST.CDS.1197 or Shigella_sonnei_3226_85__.RAST.CDS.2261 or Shigella_sonnei_3226_85__.RAST.CDS.2262.